A KEGG organism pathway
Organism: Slackia heliotrinireducens (Prokaryotes > Bacteria > Actinomycetota > Slackia)
Projected from a reference pathway through KEGG orthologs, so not all of it need apply to this organism.

## Reaction sequence 1 (genes listed for only part of it)
1. Malonyl-[acyl-carrier protein] => Malonyl-[acp] methyl ester. Reaction R09543. No gene is listed for this step.
2. Malonyl-[acp] methyl ester => 3-Ketoglutaryl-[acp] methyl ester. Malonyl-[acp] methyl ester + Malonyl-[acyl-carrier protein] <=> 3-Ketoglutaryl-[acp] methyl ester + CO2 + Acyl-carrier protein (R10115, EC 2.3.1.179). Catalysed by 3-oxoacyl-[acyl-carrier-protein] synthase II: Shel_01080.
3. 3-Ketoglutaryl-[acp] methyl ester => 3-Hydroxyglutaryl-[acp] methyl ester. 3-Ketoglutaryl-[acp] methyl ester + NADPH + H+ <=> 3-Hydroxyglutaryl-[acp] methyl ester + NADP+ (R10116, EC 1.1.1.100). Catalysed by 3-oxoacyl-[acyl-carrier protein] reductase: Shel_01070.
4. 3-Hydroxyglutaryl-[acp] methyl ester => Enoylglutaryl-[acp] methyl ester. 3-Hydroxyglutaryl-[acp] methyl ester <=> Enoylglutaryl-[acp] methyl ester + H2O (R10117, EC 4.2.1.59). Catalysed by 3-hydroxyacyl-[acyl-carrier-protein] dehydratase: Shel_01100.
5. Enoylglutaryl-[acp] methyl ester => Glutaryl-[acp] methyl ester. Reaction R10118. No gene is listed for this step.
6. Glutaryl-[acp] methyl ester => 3-Ketopimeloyl-[acp] methyl ester. Glutaryl-[acp] methyl ester + Malonyl-[acyl-carrier protein] <=> 3-Ketopimeloyl-[acp] methyl ester + CO2 + Acyl-carrier protein (R10119, EC 2.3.1.179). Catalysed by 3-oxoacyl-[acyl-carrier-protein] synthase II: Shel_01080.
7. 3-Ketopimeloyl-[acp] methyl ester => 3-Hydroxypimeloyl-[acp] methyl ester. 3-Ketopimeloyl-[acp] methyl ester + NADPH + H+ <=> 3-Hydroxypimeloyl-[acp] methyl ester + NADP+ (R10120, EC 1.1.1.100). Catalysed by 3-oxoacyl-[acyl-carrier protein] reductase: Shel_01070.
8. 3-Hydroxypimeloyl-[acp] methyl ester => Enoylpimeloyl-[acp] methyl ester. 3-Hydroxypimeloyl-[acp] methyl ester <=> Enoylpimeloyl-[acp] methyl ester + H2O (R10121, EC 4.2.1.59). Catalysed by 3-hydroxyacyl-[acyl-carrier-protein] dehydratase: Shel_01100.
9. Enoylpimeloyl-[acp] methyl ester => Pimeloyl-[acyl-carrier protein] methyl ester. Reaction R10122. No gene is listed for this step.
10. Pimeloyl-[acyl-carrier protein] methyl ester => Pimeloyl-[acyl-carrier protein]. Reaction R09725. No gene is listed for this step.

## Further reactions
  Dethiobiotin => Biotin. Dethiobiotin + Sulfur donor + 2 S-Adenosyl-L-methionine + 2 e- + 2 H+ <=> Biotin + 2 L-Methionine + 2 5'-Deoxyadenosine (R01078, EC 2.8.1.6). Catalysed by biotin synthase: Shel_16510.
  Biotin => Biotinyl-5'-AMP. ATP + Biotin <=> Diphosphate + Biotinyl-5'-AMP (R01074, EC 6.3.4.15). Catalysed by BirA family transcriptional regulator, biotin operon repressor / biotin---[acetyl-CoA-carboxylase] ligase: Shel_02060.
  Biotinyl-5'-AMP => Holo-[carboxylase]. Biotinyl-5'-AMP + Apo-[carboxylase] <=> AMP + Holo-[carboxylase] (R05145, EC 6.3.4.15). Catalysed by BirA family transcriptional regulator, biotin operon repressor / biotin---[acetyl-CoA-carboxylase] ligase: Shel_02060.

The pathway described above: Biotin metabolism - Slackia heliotrinireducens
KEGG pathway shi00780
Class: Metabolism > Metabolism of cofactors and vitamins

Biotin (vitamin H or vitamin B7) is the essential cofactor of biotin-dependent carboxylases, such as pyruvate carboxylase and acetyl-CoA carboxylase. Mammals cannot synthesize biotin, while in bacteria, fungi, and plants it is synthesized from pimelate thioester through different pathways. In E. coli and many organisms, pimelate thioester is derived from malonyl-ACP. The pathway starts with the methylation to malonyl-ACP methyl ester, followed by the fatty acid chain elongation cycle to form pimeloyl-ACP methyl ester, which is then demethylated to form pimeloyl-ACP. Pimeloyl-ACP is converted to biotin through the final four steps in the biotin bicyclic ring assembly, which are conserved among biotin-producing organisms. In B. subtilis, biotin is derived from pimeloyl-ACP formed by oxidative cleavage of long-chain acyl-ACPs. Some bacteria synthesize biotin from pimeloyl-CoA derived from pimelate. Biotin is covalently attached to biotin-dependent carboxylase by biotin protein ligase, also known as holocarboxylase synthase in mammals, to form an active holocarboxylase. After degradation of the biotinylated carboxylase into biocytin, it is further degraded by biotinidase to release free biotin, which is recycled in holocarboxylase synthesis. Biotin is catabolized by beta-oxidation of the valeric acid side chain or oxidation of sulfur in the heterocyclic ring.
